A KEGG organism pathway
Organism: Branchiostoma floridae (Florida lancelet) (Eukaryotes > Animals > other Chordates > Cephalochordates)
Projected from a reference pathway through KEGG orthologs, so not all of it need apply to this organism.

[Genes]
118425900: histone-lysine N-methyltransferase EZH2-like isoform X1 [K11430; EC 2.1.1.356]
118423186: polycomb protein eed-B-like isoform X1 [K11462]
118425728: polycomb protein suz12-B-like isoform X1 [K11463]
118426230: histone-binding protein RBBP4-like [K10752]
118422757: histone-binding protein RBBP7 [K10752]
118420967: metal-response element-binding transcription factor 2-like isoform X1 [K11485]
118429085: zinc finger protein AEBP2-like [K17452]
118418185: protein Jumonji-like [K11478]
118415338: ubiquitin carboxyl-terminal hydrolase BAP1-like [K08588; EC 3.4.19.12]
118410194: putative Polycomb group protein ASXL2 isoform X1 [K11471]
118419534: UDP-N-acetylglucosamine--peptide N-acetylglucosaminyltransferase 110 kDa subunit-like isoform X1 [K09667; EC 2.4.1.255]
118415779: host cell factor 1-like [K14966]
118422635: transcriptional repressor protein YY1-like [K09201]
118403133: methyl-CpG-binding domain protein 5-like isoform X1 [K23219]
118428882: forkhead box protein K1-like isoform X1 [K09404]
118421541: E3 ubiquitin-protein ligase RING2-like isoform X1 [K10695; EC 2.3.2.27]
118423926: polycomb complex protein BMI-1-A-like [K11459]
118428434: chromobox protein homolog 8-like [K11455]
118428437: chromobox protein homolog 2-like [K11455]
118430308: polyhomeotic-like protein 3 isoform X1 [K11458]
118407829: sex comb on midleg-like protein 2 [K11461]
118408472: ubiquitin-conjugating enzyme E2-17 kDa [K06689; EC 2.3.2.23]
118411439: ubiquitin-conjugating enzyme E2-17 kDa-like [K06689; EC 2.3.2.23]
118422629: ubiquitin carboxyl-terminal hydrolase 16-like isoform X1 [K11844; EC 3.4.19.12]
118416655: RING1 and YY1-binding protein-like isoform X1 [K11469]
118414198: polycomb group RING finger protein 1-like [K11487]
118426751: lysine-specific demethylase 2B-like isoform X1 [K10276; EC 1.14.11.27]
118427072: uncharacterized protein LOC118427072 [K23215]
118411438: S-phase kinase-associated protein 1 isoform X1 [K03094]
118408349: ubiquitin carboxyl-terminal hydrolase 7-like [K11838; EC 3.4.19.12]
118413588: polycomb group RING finger protein 3-like [K11488]
118420935: LOW QUALITY PROTEIN: casein kinase II subunit beta-like [K03115]
118425676: autism susceptibility gene 2 protein homolog isoform X1 [K23214]
118409423: DDB1- and CUL4-associated factor 7-like isoform X1 [K11805]
118423925: DDB1- and CUL4-associated factor 7 [K11805]
118424940: testis-expressed protein 10 homolog [K14827]
118419748: CREB-binding protein-like isoform X1 [K04498; EC 2.3.1.48]
118421450: polycomb group RING finger protein 6-like [K11470]
118415988: protein max-like isoform X1 [K04453]
118408305: lethal(3)malignant brain tumor-like protein 4 [K24387]
118421231: WD repeat-containing protein 5 [K14963]
118403920: histone deacetylase 1-like isoform X1 [K06067; EC 3.5.1.98]

This pathway is Polycomb repressive complex - Branchiostoma floridae (Florida lancelet).
KEGG pathway bfo03083
Class: Genetic Information Processing > Chromosome
